A KEGG organism pathway
Organism: Planococcus maritimus (Prokaryotes > Bacteria > Bacilli > Planococcus)
Derived from the reference map by orthology, which does not show that the pathway is active here.
Only part of this genome's gene assignments is listed here.

Reaction sequence 1 (genes listed for only part of it)
(1) Malonyl-[acyl-carrier protein] => Malonyl-[acp] methyl ester. Reaction R09543.
(2) Malonyl-[acp] methyl ester => 3-Ketoglutaryl-[acp] methyl ester. Malonyl-[acp] methyl ester + Malonyl-[acyl-carrier protein] <=> 3-Ketoglutaryl-[acp] methyl ester + CO2 + Acyl-carrier protein (R10115, EC 2.3.1.179). Catalysed by 3-oxoacyl-[acyl-carrier-protein] synthase II: BBI11_11725.
(3) 3-Ketoglutaryl-[acp] methyl ester => 3-Hydroxyglutaryl-[acp] methyl ester. 3-Ketoglutaryl-[acp] methyl ester + NADPH + H+ <=> 3-Hydroxyglutaryl-[acp] methyl ester + NADP+ (R10116, EC 1.1.1.100). Catalysed by 3-oxoacyl-[acyl-carrier protein] reductase: BBI11_02835, BBI11_10550, BBI11_10840, BBI11_16020.
(4) 3-Hydroxyglutaryl-[acp] methyl ester => Enoylglutaryl-[acp] methyl ester. 3-Hydroxyglutaryl-[acp] methyl ester <=> Enoylglutaryl-[acp] methyl ester + H2O (R10117, EC 4.2.1.59). Catalysed by 3-hydroxyacyl-[acyl-carrier-protein] dehydratase: BBI11_13760.
(5) Enoylglutaryl-[acp] methyl ester => Glutaryl-[acp] methyl ester. Enoylglutaryl-[acp] methyl ester + NADPH + H+ <=> Glutaryl-[acp] methyl ester + NADP+ (R10118, EC 1.3.1.10). Catalysed by enoyl-[acyl-carrier protein] reductase I: BBI11_11595.
(6) Glutaryl-[acp] methyl ester => 3-Ketopimeloyl-[acp] methyl ester. Glutaryl-[acp] methyl ester + Malonyl-[acyl-carrier protein] <=> 3-Ketopimeloyl-[acp] methyl ester + CO2 + Acyl-carrier protein (R10119, EC 2.3.1.179). Catalysed by 3-oxoacyl-[acyl-carrier-protein] synthase II: BBI11_11725.
(7) 3-Ketopimeloyl-[acp] methyl ester => 3-Hydroxypimeloyl-[acp] methyl ester. 3-Ketopimeloyl-[acp] methyl ester + NADPH + H+ <=> 3-Hydroxypimeloyl-[acp] methyl ester + NADP+ (R10120, EC 1.1.1.100). Catalysed by 3-oxoacyl-[acyl-carrier protein] reductase: BBI11_02835, BBI11_10550, BBI11_10840, BBI11_16020.
(8) 3-Hydroxypimeloyl-[acp] methyl ester => Enoylpimeloyl-[acp] methyl ester. 3-Hydroxypimeloyl-[acp] methyl ester <=> Enoylpimeloyl-[acp] methyl ester + H2O (R10121, EC 4.2.1.59). Catalysed by 3-hydroxyacyl-[acyl-carrier-protein] dehydratase: BBI11_13760.
(9) Enoylpimeloyl-[acp] methyl ester => Pimeloyl-[acyl-carrier protein] methyl ester. Enoylpimeloyl-[acp] methyl ester + NADPH + H+ <=> Pimeloyl-[acyl-carrier protein] methyl ester + NADP+ (R10122, EC 1.3.1.10). Catalysed by enoyl-[acyl-carrier protein] reductase I: BBI11_11595.
(10) Pimeloyl-[acyl-carrier protein] methyl ester => Pimeloyl-[acyl-carrier protein]. Reaction R09725.

Further reactions
- Biotin => Biotinyl-5'-AMP. ATP + Biotin <=> Diphosphate + Biotinyl-5'-AMP (R01074, EC 6.3.4.15). Catalysed by BirA family transcriptional regulator, biotin operon repressor / biotin---[acetyl-CoA-carboxylase] ligase: BBI11_10070.
- Biotinyl-5'-AMP => Holo-[carboxylase]. Biotinyl-5'-AMP + Apo-[carboxylase] <=> AMP + Holo-[carboxylase] (R05145, EC 6.3.4.15). Catalysed by BirA family transcriptional regulator, biotin operon repressor / biotin---[acetyl-CoA-carboxylase] ligase: BBI11_10070.

This pathway is Biotin metabolism - Planococcus maritimus.
KEGG pathway pmat00780
Class: Metabolism > Metabolism of cofactors and vitamins
